# Polyketide sugar unit biosynthesis - Ottowia sp. oral taxon 894
KEGG pathway oto00523
Organism: Ottowia sp. oral taxon 894 (Prokaryotes > Bacteria > Betaproteobacteria > Ottowia)
Genes are placed on KEGG's reference pathway by orthology. The organism may not use every step.
Class: Metabolism > Metabolism of terpenoids and polyketides

dTDP-L-Rha biosynthesis, Glc-1P => dTDP-L-Rha (module M00793, complete in this genome):
1) D-Glucose 1-phosphate => dTDP-glucose. dTTP + D-Glucose 1-phosphate <=> Diphosphate + dTDP-glucose (R02328, EC 2.7.7.24). Catalysed by glucose-1-phosphate thymidylyltransferase: ADJ79_07885.
2) dTDP-glucose => dTDP-4-oxo-6-deoxy-D-glucose. dTDP-glucose <=> dTDP-4-oxo-6-deoxy-D-glucose + H2O (R06513, EC 4.2.1.46). Catalysed by dTDP-glucose 4,6-dehydratase: ADJ79_07875.
3) dTDP-4-oxo-6-deoxy-D-glucose <=> dTDP-4-dehydro-beta-L-rhamnose (R06514, EC 5.1.3.13). Catalysed by dTDP-4-dehydrorhamnose 3,5-epimerase: ADJ79_07920.
4) dTDP-4-dehydro-beta-L-rhamnose => dTDP-L-rhamnose. dTDP-L-rhamnose + NADP+ <=> dTDP-4-dehydro-beta-L-rhamnose + NADPH + H+ (R02777, EC 1.1.1.133). Catalysed by dTDP-4-dehydrorhamnose reductase: ADJ79_07880.

Modules complete in this genome:
  dTDP-L-Rha biosynthesis, Glc-1P => dTDP-L-Rha (M00793)
